Target: Clhc1
Organism: Rattus norvegicus (translated from human by orthology)
Identifier: Q5XIR8
Protein name: Clathrin heavy chain linker domain-containing protein 1

Regulation collected from pathway and interaction resources:
1. A0A0G2JSI8 regulates transcription of Clhc1 [HTRIdb; PMID 20610535]